GDP-L-fucose biosynthesis via de novo pathway in Amphilophus citrinellus

Class: Nucleotide-sugar biosynthesis. Proteins placed by automatic annotation (unreviewed entries).

Sub-pathway: GDP-L-fucose from GDP-alpha-D-mannose
Step 1 of 2: GDP-mannose 4,6-dehydratase (EC 4.2.1.47). Genes: ENSACIG00000011185.1 (A0A3Q0RXK6)
  GDP-alpha-D-mannose = GDP-4-dehydro-alpha-D-rhamnose + H2O [RHEA:23820]

Not placed at a step:
Other members. Genes: ENSACIG00000011000.1 (A0A3Q0RTW3)
